(S)-3-hydroxy-3-methylglutaryl-CoA degradation in Burkholderia dolosa

Class: Metabolic intermediate metabolism. Proteins placed by automatic annotation (unreviewed entries).

Sub-pathway: acetoacetate from (S)-3-hydroxy-3-methylglutaryl-CoA
Step 1 of 1: hydroxymethylglutaryl-CoA lyase (EC 4.1.3.4). Genes: I6K02_05190 (A0A892I030)
  (3S)-3-hydroxy-3-methylglutaryl-CoA = acetoacetate + acetyl-CoA [RHEA:24404]
